Thiamine biosynthesis in Candidatus Xiphinematobacter Idaho Grape

Genome GCF_001318295.1 (Verrucomicrobiota); 4 of 11 orthologous groups present.

- ThiD, Hydroxymethylpyrimidine/phosphomethylpyrimidine kinase (COG0351; EC 2.7.1.49;EC 2.7.4.7): AMD24_RS01420 (WP_062100348.1, 273 aa)
- ThiG, Thiazole synthase ThiGH, ThiG subunit (COG2022; EC 2.8.1.10): AMD24_RS02955 (WP_158404368.1, 58 aa), AMD24_RS04455 (WP_082383034.1, 57 aa), AMD24_RS04460 (WP_062100593.1, 84 aa)
- ThiH, 2-iminoacetate synthase ThiH (COG1060; EC 4.1.99.19): AMD24_RS01435 (WP_320408898.1, 377 aa), AMD24_RS02205 (WP_082383015.1, 389 aa)
- ThiL, Thiamine monophosphate kinase (COG0611; EC 2.7.4.16): AMD24_RS02840 (WP_062100574.1, 296 aa)
Not found in this genome: ThiC (COG0422), ThiS (COG2104), ThiE (COG0352), ThiI (COG0301), ThiM (COG2145), ThiN (COG1564), ThiR (COG1992)
